Organism: Marihabitans asiaticum. Proteins placed by automatic annotation (unreviewed entries).

Sub-pathway: (R)-pantoate from 3-methyl-2-oxobutanoate
Step 1 of 2: 3-methyl-2-oxobutanoate hydroxymethyltransferase (EC 2.1.2.11). Genes: panB (FB557_2043, A0A560WAW5)
  (6R)-5,10-methylene-5,6,7,8-tetrahydrofolate + 3-methyl-2-oxobutanoate + H2O = 2-dehydropantoate + (6S)-5,6,7,8-tetrahydrofolate [RHEA:11824]
Step 2 of 2: 2-dehydropantoate 2-reductase (EC 1.1.1.169). Genes: FB557_2705 (A0A560W6S0), FB557_1441 (A0A560WED9)
  (R)-pantoate + NADP(+) = 2-dehydropantoate + NADPH + H(+) [RHEA:16233]

Sub-pathway: (R)-pantothenate from (R)-pantoate and beta-alanine
Step 1 of 1: pantoate--beta-alanine ligase (AMP-forming) (EC 6.3.2.1). Genes: panC (FB557_1189, A0A560WDB9)
  (R)-pantoate + beta-alanine + ATP = (R)-pantothenate + AMP + diphosphate + H(+) [RHEA:10912]

Pathway: (R)-pantothenate biosynthesis (cofactor biosynthesis) in Marihabitans asiaticum.
